S-adenosyl-L-methionine biosynthesis in Enterovirga aerilata

Class: Amino-acid biosynthesis. Proteins placed by automatic annotation (unreviewed entries).

Other members. Genes: HJG44_18755 (A0A849IAS6)
